L-valine biosynthesis in Thermoflexibacter ruber

Class: Amino-acid biosynthesis. Proteins placed by automatic annotation (unreviewed entries).

Sub-pathway: L-valine from pyruvate
Step 1 of 4: acetolactate synthase (EC 2.2.1.6). Genes: SAMN04488541_100696 (A0A1I2D731), SAMN04488541_100693 (A0A1I2D853)
  2 pyruvate + H(+) = (2S)-2-acetolactate + CO2 [RHEA:25249]
Step 3 of 4: dihydroxy-acid dehydratase (EC 4.2.1.9). Genes: ilvD (SAMN04488541_1007121, A0A1I2DQ02)
  (2R,3R)-2,3-dihydroxy-3-methylpentanoate = (S)-3-methyl-2-oxopentanoate + H2O [RHEA:27694]
  (2R)-2,3-dihydroxy-3-methylbutanoate = 3-methyl-2-oxobutanoate + H2O [RHEA:24809]
Step 4 of 4: branched-chain-amino-acid transaminase (EC 2.6.1.42). Genes: SAMN04488541_1004129 (A0A1I2C9S6)
  L-leucine + 2-oxoglutarate = 4-methyl-2-oxopentanoate + L-glutamate [RHEA:18321]
  L-isoleucine + 2-oxoglutarate = (S)-3-methyl-2-oxopentanoate + L-glutamate [RHEA:24801]
  L-valine + 2-oxoglutarate = 3-methyl-2-oxobutanoate + L-glutamate [RHEA:24813]

Not placed at a step:
Other members. Genes: SAMN04488541_1002155 (A0A1I2B798)
